MapMan bin: Vesicle trafficking > endocytic trafficking > Retromer-mediated protein recycling > BLOC-1 regulatory complex
Species: Salvia bowleyana
Database: MapMan bin assignment (PLAZA 5.0)
Identifier: 22.4.2.4
Parent bin: Vesicle trafficking > endocytic trafficking > Retromer-mediated protein recycling
Child terms with annotated genes: Vesicle trafficking > endocytic trafficking > Retromer-mediated protein recycling > BLOC-1 regulatory complex > component BLOS1 (2); Vesicle trafficking > endocytic trafficking > Retromer-mediated protein recycling > BLOC-1 regulatory complex > component BLOS2 (1)

Vesicle trafficking > endocytic trafficking > Retromer-mediated protein recycling > BLOC-1 regulatory complex > component BLOS1 (2):
SalBow2G0685, SalBow2G2295

Vesicle trafficking > endocytic trafficking > Retromer-mediated protein recycling > BLOC-1 regulatory complex > component BLOS2 (1):
SalBow7G0779
